AGORA2 Coprococcus eutactus ERR1022477: Arginine and proline metabolism
Organism: Coprococcus eutactus ERR1022477
12 reactions and 15 genes.

- 5-Deoxyadenosine + H2O => 5-deoxyribose + Adenine in the cytosol. 5-deoxyadenosine nuclosidase, no gene assigned.
- N(2)-acetyl-L-ornithine + 2-Oxoglutarate <=> 2-acetamido-5-oxopentanoate + L-glutamate in the cytosol. acetylornithine transaminase (EC 2.6.1.11), encoded by ERR1022477.contigs.RAST.CDS.2542.
- ATP + L-glutamate => ADP + L-Glutamate 5-phosphate in the cytosol. glutamate 5-kinase (EC 2.7.2.11), encoded by ERR1022477.contigs.RAST.CDS.2128.
- L-Glutamate 5-phosphate + H+ + NADPH <=> L-Glutamate 5-semialdehyde + NADP+ + phosphate in the cytosol. Glutamate-5-semialdehyde dehydrogenase, reversible (EC 1.2.1.41), encoded by ERR1022477.contigs.RAST.CDS.294.
- N(2)-acetyl-L-ornithine + L-glutamate <=> N-acetyl-L-glutamate(2-) + Ornithine in the cytosol. ornithine transacetylase (EC 2.3.1.35), encoded by ERR1022477.contigs.RAST.CDS.2604 or ERR1022477.contigs.RAST.CDS.1578.
- N-acetyl-L-glutamate(2-) + ATP => N-acetyl-L-gamma-glutamyl phosphate(3-) + ADP in the cytosol. acetylglutamate kinase (EC 2.7.2.8), encoded by ERR1022477.contigs.RAST.CDS.2603.
- Ornithine => Ammonium + L-proline in the cytosol. ornithine cyclodeaminase (EC 4.3.1.12), encoded by ERR1022477.contigs.RAST.CDS.444 or ERR1022477.contigs.RAST.CDS.123 or ERR1022477.contigs.RAST.CDS.114.
- NADP+ + L-proline <=> 1-Pyrroline-5-carboxylate + 2 H+ + NADPH in the cytosol. L-ProlineNADP+ 5-oxidoreductase (EC 1.5.1.2), encoded by ERR1022477.contigs.RAST.CDS.1712.
- NAD+ + L-proline => 1-Pyrroline-5-carboxylate + 2 H+ + NADH in the cytosol. L-ProlineNAD+ 5-Oxidoreductase (EC 1.5.1.2, 1.5.99.8), encoded by ERR1022477.contigs.RAST.CDS.1712.
- L-arginine + H+ => agmatinium(2+) + CO2 in the cytosol. arginine decarboxylase (EC 4.1.1.19), encoded by ERR1022477.contigs.RAST.CDS.1233.
- 2-Oxoglutarate + erythro-4-hydroxy-L-glutamate(1-) => 4-hydroxy-2-oxoglutarate(2-) + L-glutamate in the cytosol. L-Erythro-4-Hydroxyglutamate:2-Oxoglutarate Aminotransferase (EC 2.6.1.1), encoded by ERR1022477.contigs.RAST.CDS.778 or ERR1022477.contigs.RAST.CDS.41.
- 5-Methylthioadenosine + H2O => 5-Methylthio-D-ribose + Adenine in the cytosol. methylthioadenosine nucleosidase (EC 3.2.2.16), encoded by (ERR1022477.contigs.RAST.CDS.749 or ERR1022477.contigs.RAST.CDS.2385) and (ERR1022477.contigs.RAST.CDS.749 or ERR1022477.contigs.RAST.CDS.2385).

Genes: ERR1022477.contigs.RAST.CDS.2603, ERR1022477.contigs.RAST.CDS.2542, ERR1022477.contigs.RAST.CDS.1233, ERR1022477.contigs.RAST.CDS.778, ERR1022477.contigs.RAST.CDS.41, ERR1022477.contigs.RAST.CDS.294, ERR1022477.contigs.RAST.CDS.2128, ERR1022477.contigs.RAST.CDS.749, ERR1022477.contigs.RAST.CDS.2385, ERR1022477.contigs.RAST.CDS.444, ERR1022477.contigs.RAST.CDS.123, ERR1022477.contigs.RAST.CDS.114, ERR1022477.contigs.RAST.CDS.2604, ERR1022477.contigs.RAST.CDS.1578, ERR1022477.contigs.RAST.CDS.1712